Pathway: Starch and sucrose metabolism - Cryptococcus tetragattii
KEGG pathway cteg00500
Organism: Cryptococcus tetragattii (Eukaryotes > Fungi > Basidiomycetes > Tremellomycetes)
Derived from the reference map by orthology, which does not show that the pathway is active here.
Class: Metabolism > Carbohydrate metabolism

Glycogen biosynthesis, glucose-1P => glycogen/starch (module M00854, complete in this genome)
1) D-Glucose 1-phosphate => UDP-glucose. UTP + D-Glucose 1-phosphate <=> Diphosphate + UDP-glucose (R00289, EC 2.7.7.9). Catalysed by UTP--glucose-1-phosphate uridylyltransferase: I308_102052 (91988910).
2) UDP-glucose => Amylose. UDP-glucose + Amylose <=> UDP + Amylose (R00292, EC 2.4.1.11). Catalysed by glycogen synthase: I308_100800 (91987658); glycogenin: I308_105668 (91992523).
3) From the substrate of step 1: D-Glucose 1-phosphate => ADP-glucose. Reaction R00948. No gene is listed for this step.
4) ADP-glucose => Amylose. Reaction R02421. No gene is listed for this step.
5) Amylose <=> Starch (R02110, EC 2.4.1.18). Catalysed by 1,4-alpha-glucan branching enzyme: I308_101339 (91988197).

Glycogen degradation, glycogen => glucose-6P (module M00855, complete in this genome)
1) Starch => D-Glucose 1-phosphate. Starch + Orthophosphate <=> Amylose + D-Glucose 1-phosphate (R02111, EC 2.4.1.1). Catalysed by glycogen phosphorylase: I308_103659 (91990515); glycogen debranching enzyme: I308_106656 (91993511).
2) D-Glucose 1-phosphate <=> D-Glucose 6-phosphate (R08639, EC 5.4.2.2). Catalysed by phosphoglucomutase: I308_106469 (91993324).

Further reactions
* D-Glucose => D-Glucose 6-phosphate. ATP + D-Glucose <=> ADP + D-Glucose 6-phosphate (R00299, EC 2.7.1.1). Catalysed by hexokinase: I308_102563 (91989420), I308_105823 (91992678).
* alpha,alpha-Trehalose => D-Glucose. alpha,alpha-Trehalose + H2O <=> 2 D-Glucose (R00010, EC 3.2.1.28). Catalysed by alpha,alpha-trehalase: I308_102580 (91989437), I308_104432 (91991288).
* D-Glucose 6-phosphate <=> D-Fructose 6-phosphate (R00771, EC 5.3.1.9). Catalysed by glucose-6-phosphate isomerase: I308_101464 (91988322).
* UDP-glucose + D-Glucose 6-phosphate => alpha,alpha'-Trehalose 6-phosphate. UDP-glucose + alpha-D-Glucose 6-phosphate <=> UDP + alpha,alpha'-Trehalose 6-phosphate (R02737, EC 2.4.1.15). Catalysed by trehalose 6-phosphate synthase/phosphatase: I308_102558 (91989415).
* alpha,alpha'-Trehalose 6-phosphate => alpha,alpha-Trehalose. alpha,alpha'-Trehalose 6-phosphate + H2O <=> alpha,alpha-Trehalose + Orthophosphate (R02778, EC 3.1.3.12). Catalysed by trehalose 6-phosphate synthase/phosphatase: I308_102558.
* Cellobiose => D-Glucose. Cellobiose + H2O <=> 2 D-Glucose (R00306, EC 3.2.1.21). Catalysed by beta-glucosidase: I308_100868 (91987726), I308_101925 (91988783), I308_104534 (91991390), I308_105002 (91991858), I308_105710 (91992565), I308_106708 (91993563).
* Cellulose => Cellodextrin. Cellulose + H2O <=> Cellulose + Cellodextrin (R11307, EC 3.2.1.4). Catalysed by endoglucanase: I308_105755 (91992610).
* Cellodextrin => Cellobiose + D-Glucose. Cellodextrin + (n-2) H2O <=> (n-2) D-Glucose + Cellobiose (R02887, EC 3.2.1.21). Catalysed by beta-glucosidase: I308_100868, I308_101925, I308_104534, I308_105002, I308_105710, I308_106708.
* Cellodextrin <=> Cellobiose (R11308, EC 3.2.1.4). Catalysed by endoglucanase: I308_105755.
* Starch => D-Glucose. Starch + H2O <=> D-Glucose + Starch (R01790, EC 3.2.1.3). Catalysed by glucoamylase: I308_103254 (91990110).
* Starch <=> Dextrin + Maltose (R02112, EC 3.2.1.1). Catalysed by alpha-amylase: I308_102857 (91989713), I308_103173 (91990029), I308_104060 (91990916), I308_105282 (91992138), I308_106637 (91993492).
* Maltose => D-Glucose. Maltose + H2O <=> 2 D-Glucose (R00028, EC 3.2.1.20). Catalysed by alpha-glucosidase: I308_103945 (91990801), I308_105811 (91992666).
* Dextrin => D-Glucose. Dextrin + H2O <=> D-Glucose + Dextrin (R01791, EC 3.2.1.3). Catalysed by glucoamylase: I308_103254.
* Maltodextrin => Maltose. Maltodextrin + H2O <=> Maltose (R11262, EC 3.2.1.1). Catalysed by alpha-amylase: I308_102857, I308_103173, I308_104060, I308_105282, I308_106637.
* Sucrose => D-Glucose + D-Fructose. Sucrose + H2O <=> D-Fructose + D-Glucose (R00801, EC 3.2.1.20, 3.2.1.26). Catalysed by alpha-glucosidase: I308_103945, I308_105811; beta-fructofuranosidase: I308_100863 (91987721), I308_104499 (91991355), I308_105010 (91991866), I308_106714 (91993569).
* D-Fructose => D-Fructose 6-phosphate. ATP + D-Fructose <=> ADP + D-Fructose 6-phosphate (R00760, EC 2.7.1.1). Catalysed by hexokinase: I308_102563, I308_105823.
* Sucrose 6-phosphate => D-Fructose + D-Glucose 6-phosphate. Sucrose 6-phosphate + H2O <=> D-Fructose + D-Glucose 6-phosphate (R03921, EC 3.2.1.26). Catalysed by beta-fructofuranosidase: I308_100863, I308_104499, I308_105010, I308_106714.
* UDP-glucose => 1,3-beta-D-Glucan. UDP-glucose + 1,3-beta-D-Glucan <=> UDP + 1,3-beta-D-Glucan (R03118, EC 2.4.1.34). Catalysed by 1,3-beta-glucan synthase: I308_106272 (91993127).
* 1,3-beta-D-Glucan => D-Glucose. 1,3-beta-D-Glucan + H2O <=> D-Glucose + 1,3-beta-D-Glucan (R00308, EC 3.2.1.58). Catalysed by glucan 1,3-beta-glucosidase: I308_100214 (91987072), I308_102626 (91989482), I308_103209 (91990065), I308_103832 (91990688), I308_105990 (91992845), I308_106444 (91993299).
* beta-D-Glucoside => D-Glucose. beta-D-Glucoside + H2O <=> D-Glucose + ROH (R03527, EC 3.2.1.21). Catalysed by beta-glucosidase: I308_100868, I308_101925, I308_104534, I308_105002, I308_105710, I308_106708.

Modules complete in this genome
* Glycogen degradation, glycogen => glucose-6P (M00855)
* Glycogen biosynthesis, glucose-1P => glycogen/starch (M00854)
